Pathway: Nicotinate and nicotinamide metabolism - Sphingobium phenoxybenzoativorans
KEGG pathway spph00760
Organism: Sphingobium phenoxybenzoativorans (Prokaryotes > Bacteria > Alphaproteobacteria > Sphingobium)
Genes are placed on KEGG's reference pathway by orthology. The organism may not use every step.
Only part of this genome's gene assignments is listed here.
Class: Metabolism > Metabolism of cofactors and vitamins

NAD biosynthesis, aspartate => quinolinate => NAD (module M00115, complete in this genome):
Step 1: L-Aspartate => Iminoaspartate. L-Aspartate + Oxygen <=> Iminoaspartate + Hydrogen peroxide (R00481, EC 1.4.3.16). Catalysed by L-aspartate oxidase: nadB (KFK14_17355).
Step 2: Iminoaspartate => Quinolinate. Quinolinate + 2 H2O + Orthophosphate <=> Iminoaspartate + Glycerone phosphate (R04292, EC 2.5.1.72). Catalysed by quinolinate synthase: nadA (KFK14_19980).
Step 3: Quinolinate => Nicotinate D-ribonucleotide. Nicotinate D-ribonucleotide + Diphosphate + CO2 <=> Quinolinate + 5-Phospho-alpha-D-ribose 1-diphosphate (R03348, EC 2.4.2.19). Catalysed by nicotinate-nucleotide pyrophosphorylase (carboxylating): nadC (KFK14_16305).
Step 4: Nicotinate D-ribonucleotide <=> Deamino-NAD+. ATP + Nicotinate D-ribonucleotide <=> Diphosphate + Deamino-NAD+ (R03005, EC 2.7.7.18). Catalysed by nicotinate-nucleotide adenylyltransferase: KFK14_02575.
Step 5: Deamino-NAD+ => NAD+. ATP + Deamino-NAD+ + Ammonia <=> AMP + Diphosphate + NAD+ (R00189, EC 6.3.1.5). Catalysed by NAD+ synthase: KFK14_01255.

Further reactions:
- Maleamate => Maleic acid. Maleic acid + Ammonia <=> Maleamate + H2O (R03540, EC 3.5.1.107). Catalysed by maleamate amidohydrolase: KFK14_05030.
- Succinate semialdehyde => Succinate. Succinate semialdehyde + NAD+ + H2O <=> Succinate + NADH + H+ (R00713, EC 1.2.1.16). Catalysed by succinate-semialdehyde dehydrogenase / glutarate-semialdehyde dehydrogenase: KFK14_00755, KFK14_05985, KFK14_11880.
- Succinate semialdehyde => Succinate. Succinate semialdehyde + NADP+ + H2O <=> Succinate + NADPH + H+ (R00714, EC 1.2.1.16, 1.2.1.79). Catalysed by succinate-semialdehyde dehydrogenase / glutarate-semialdehyde dehydrogenase: KFK14_00755, KFK14_05985, KFK14_11880.
- Nicotinate D-ribonucleotide => Nicotinate D-ribonucleoside. Nicotinate D-ribonucleotide + H2O <=> Nicotinate D-ribonucleoside + Orthophosphate (R03346, EC 3.1.3.5). Catalysed by 5'/3'-nucleotidase: surE (KFK14_23695).
- Deamino-NAD+ => Nicotinate D-ribonucleotide. Deamino-NAD+ + H2O <=> AMP + Nicotinate D-ribonucleotide (R03004, EC 3.6.1.22, 3.6.1.9). Catalysed by NAD+ diphosphatase: nudC (KFK14_02700); nucleoside triphosphate diphosphatase: mazG (KFK14_12100).
- NAD+ => Nicotinamide D-ribonucleotide. NAD+ + H2O <=> AMP + Nicotinamide D-ribonucleotide (R00103, EC 3.6.1.22, 3.6.1.9). Catalysed by NAD+ diphosphatase: nudC; nucleoside triphosphate diphosphatase: mazG.
- Nicotinamide D-ribonucleotide <=> NAD+. ATP + Nicotinamide D-ribonucleotide <=> Diphosphate + NAD+ (R00137, EC 2.7.7.18). Catalysed by nicotinate-nucleotide adenylyltransferase: KFK14_02575.
- NAD+ => NADP+. ATP + NAD+ <=> ADP + NADP+ (R00104, EC 2.7.1.23). Catalysed by NAD+ kinase: KFK14_10425.
- NAD+ <=> NADP+. NADPH + NAD+ <=> NADP+ + NADH (R00112, EC 1.6.1.1). Catalysed by NAD(P) transhydrogenase: sthA (KFK14_16890).
- NAD+ => Nicotinamide. NAD+ + Histone N6-acetyl-L-lysine + H2O <=> Nicotinamide + Histone-L-lysine + O-Acetyl-ADP-ribose + H+ (R10633, EC 2.3.1.286). Catalysed by NAD-dependent protein deacetylase/lipoamidase: KFK14_03495.
- NAD+ => Nicotinamide. NAD+ + Protein N6-acetyl-L-lysine + H2O <=> Nicotinamide + Protein lysine + O-Acetyl-ADP-ribose + H+ (R10634, EC 2.3.1.286). Catalysed by NAD-dependent protein deacetylase/lipoamidase: KFK14_03495.
- NAD+ <=> NADP+. NADPH + NAD+ + H+ <=> NADP+ + NADH + H+ (R13176, EC 7.1.1.1). Catalysed by proton-translocating NAD(P)+ transhydrogenase subunit alpha: KFK14_15740, KFK14_15745; proton-translocating NAD(P)+ transhydrogenase subunit beta: KFK14_15735.
- Nicotinamide D-ribonucleotide => Nicotinate D-ribonucleotide. Nicotinamide D-ribonucleotide + H2O <=> Nicotinate D-ribonucleotide + Ammonia (R02322, EC 3.5.1.42). Catalysed by nicotinamide-nucleotide amidase: KFK14_12050.
- Nicotinamide D-ribonucleotide => Nicotinamide-beta-riboside. Nicotinamide D-ribonucleotide + H2O <=> Nicotinamide-beta-riboside + Orthophosphate (R02323, EC 3.1.3.5). Catalysed by 5'/3'-nucleotidase: surE.

Modules complete in this genome:
- NAD biosynthesis, aspartate => quinolinate => NAD (M00115)
